# Lipid metabolism > fatty acid biosynthesis > citrate shuttle > ATP-dependent citrate lyase heterodimer > beta chain

Organism: Arabidopsis thaliana
Source: MapMan bin assignment (PLAZA 5.0)

Genes assigned to this bin (2):
- ACLB-1 (ATP-citrate lyase B-1)
- ACLB-2 (ATP citrate lyase subunit B 2)

Identifier: 5.1.1.2.2
Parent bin: Lipid metabolism > fatty acid biosynthesis > citrate shuttle > ATP-dependent citrate lyase heterodimer
